One subsystem of EMBL GEMs Acinetobacter beijerinckii CIP 110307, a genome-scale metabolic model of Acinetobacter beijerinckii CIP 110307: 3 reactions and 2 genes.
The model file names no subsystems; reactions are grouped by the subsystem or pathway that their identifiers have in BiGG, VMH, KEGG or MetaCyc, so a group may be only a fragment of its pathway.

reaction | equation | compartment | EC | gene rule | PMID
L-2,3,4,5-tetrahydrodipicolinate N2-acetyltransferase | Acetyl-CoA + H2O + 2,3,4,5-Tetrahydrodipicolinate → CoA + N-Acetyl-L-2-amino-6-oxopimelate | cytosol | 2.3.1.89 | F933_RS16360 [WP_005063019_1] | -
E N-acetyl-L,L-diaminopimelate aminotransferase | L-Glutamate + N-Acetyl-L-2-amino-6-oxopimelate ⇌ 2-Oxoglutarate + N6-Acetyl-LL-2,6-diaminoheptanedioate | cytosol | 2.6.1.- | F933_RS05340 [WP_005059083_1] | -
N-acetyl-L,L-diaminopimelate deacetylase | H2O + N6-Acetyl-LL-2,6-diaminoheptanedioate ⇌ LL-2,6-Diaminoheptanedioate + Acetate | cytosol | 3.5.1.47 | - | -

Subsystem: Lysine biosynthesis